L-lysine degradation via saccharopine pathway in Asticcacaulis taihuensis

Class: Amino-acid degradation. Proteins placed by automatic annotation (unreviewed entries).

Sub-pathway: glutaryl-CoA from L-lysine
Step 6 of 6: dihydrolipoyllysine-residue succinyltransferase (EC 2.3.1.61). Genes: SAMN02927928_1988 (A0A1G4RJ59)
  N(6)-[(R)-dihydrolipoyl]-L-lysyl-[protein] + succinyl-CoA = N(6)-[(R)-S(8)-succinyldihydrolipoyl]-L-lysyl-[protein] + CoA [RHEA:15213]
